A KEGG organism pathway
Organism: Nocardiopsis changdeensis (Prokaryotes > Bacteria > Actinomycetota > Nocardiopsis)
Genes are placed on KEGG's reference pathway by orthology. The organism may not use every step.

[Reactions]
* 2-Hydroxy-5-methyl-1-naphthoate => 2,7-Dihydroxy-5-methyl-1-naphthoate. 2-Hydroxy-5-methyl-1-naphthoate + 2 Reduced ferredoxin + 2 H+ + Oxygen <=> 2,7-Dihydroxy-5-methyl-1-naphthoate + 2 Oxidized ferredoxin + H2O (R10796, EC 1.14.15.31). Catalysed by 2-hydroxy-5-methyl-1-naphthoate 7-hydroxylase: KGD84_11830.
* Malonyl-CoA => 3-Hydroxyhexadeca-4,6,8,10,12,14-hexaenoyl-[acp]. 8 Malonyl-CoA + 7 NADPH + 7 H+ + Acyl-carrier protein <=> 3-Hydroxyhexadeca-4,6,8,10,12,14-hexaenoyl-[acp] + 8 CoA + 8 CO2 + 6 H2O + 7 NADP+ (R11435). Catalysed by enediyne polyketide synthase: KGD84_11505.
* 3-Hydroxyhexadeca-4,6,8,10,12,14-hexaenoyl-[acp] => 1,3,5,7,9,11,13-Pentadecaheptaene. 3-Hydroxyhexadeca-4,6,8,10,12,14-hexaenoyl-[acp] <=> 1,3,5,7,9,11,13-Pentadecaheptaene + CO2 + Acyl-carrier protein (R11436). Catalysed by enediyne core biosynthesis thioesterase: KGD84_11510.
* NDP-2-amino-4-oxo-2,6-dideoxy-D-galactose <=> NDP-2-amino-2,6-dideoxy-D-galactose (R11433). Catalysed by NDP-hexose 4-ketoreductase: KGD84_13450.

[Other genes on the map]
* KGD84_13935: epoxide hydrolase [K21159]
* KGD84_11520: DUF1702 family protein [K21161]
* KGD84_11605: CRTAC1 family protein [K21162]

[Compounds on the reference map, across all species]
L-Tyrosine; Malonyl-CoA; Chorismate; D-Mannose 1-phosphate; 6-Methylsalicylate; C-1027 Chromophore; Aromatized C-1027 chromophore; dTDP-4-dimethylamino-4,6-dideoxy-5-C-methyl-D-allose; 3,4-Dihydro-7-methoxy-2-methylene-3-oxo-2H-1,4-benzoxazine-5-carbonyl-CoA; (S)-3-Chloro-4,5-dihydroxy-beta-phenylalanyl-[pcp]; 3,4-Dihydro-7-methoxy-2-methylene-3-oxo-2H-1,4-benzoxazine-5-carboxylic acid; Calicheamicin gamma(1)I; Neocarzinostatin chromophore; 2-Amino-2-deoxyisochorismate; 3-(1-Carboxyvinyloxy)anthranilate; (S)-3-Chloro-beta-tyrosyl-[pcp]; 2-Hydroxy-7-methoxy-5-methyl-1-naphthoate; 2-Hydroxy-7-methoxy-5-methyl-1-naphthoyl-CoA; 2-Hydroxy-5-methyl-1-naphthoate; 2,7-Dihydroxy-5-methyl-1-naphthoate; Maduropeptin chromophore; Kedarcidin chromophore; 3,4-Dihydro-2-methylene-3-oxo-2H-1,4-benzoxazine-5-carboxylate; 3,4-Dihydro-7-hydroxy-2-methylene-3-oxo-2H-1,4-benzoxazine-5-carboxylate; (S)-beta-Tyrosine; (S)-beta-Tyrosyl-[pcp]; 3-(4-Hydroxyphenyl)-3-oxopropanoyl-[pcp]; 6-Methylsalicylyl-CoA; 3,6-Dimethylsalicylyl-CoA; NDP-D-mannose; NDP-4-oxo-6-deoxy-D-mannose; NDP-2,6-dideoxy-D-glycero-hex-2-enos-4-ulose; NDP-2-amino-4-oxo-2,6-dideoxy-D-galactose; NDP-2-amino-2,6-dideoxy-D-galactose; NDP-2-methylamino-2,6-dideoxy-D-galactose; 3,6,8-Trihydroxy-2-naphthoate; 3,6,7,8-Tetrahydroxy-2-naphthoate; 3-Hydroxy-6,7,8-trimethoxy-2-naphthoate; 3-Hydroxy-7,8-dimethoxy-6-isopropoxy-2-naphthoate; 3-Hydroxy-7,8-dimethoxy-6-isopropoxy-2-naphthoyl-CoA; Azatyrosine; (R)-2-Aza-beta-tyrosine; (R)-2-Aza-beta-tyrosyl-[pcp]; (R)-2-Aza-3-chloro-beta-tyrosyl-[pcp]; Calicheamicinone; Calicheamicin T0; 4-Deoxy-4-thio-alpha-D-digitoxosyl-calicheamicin T0; Calicheamicin PsAg; Calicheamicin alpha1(I); Calicheamicin alpha3(I); Orsellinate-[acp]; 2-Methoxyorsellinate-[acp]; 5-Iodo-2-methoxyorsellinate-[acp]; 3-Hydroxy-5-iodo-2-methoxyorsellinate-[acp]; 5-Iodo-2,3-dimethoxyorsellinate-[acp]; dTDP-4-hydroxyamino-4,6-dideoxy-alpha-D-glucose; dTDP-4-deoxy-4-thio-alpha-D-digitoxose; dTDP-3-O-methyl-beta-L-rhamnose; dTDP-4-ethylamino-3-O-methyl-2,4-dideoxy-L-threo-pentopyranose; 3-Hydroxyhexadeca-4,6,8,10,12,14-hexaenoyl-[acp]; 1,3,5,7,9,11,13-Pentadecaheptaene; 3-(2-Chloro-3-hydroxy-4-methoxyphenyl)-3-hydroxypropanoyl-[pcp]; dTDP-madurosamine

This pathway is Biosynthesis of enediyne antibiotics - Nocardiopsis changdeensis.
KEGG pathway ncg01059
Class: Metabolism > Metabolism of terpenoids and polyketides

Enediyne natural products are potent antitumor antibiotics produced by a variety of Actinomycetes. Enediyne has a unique structure consisting of three building blocks: aromatic, sugar and enediyne core. The enediyne core contains two acetylenic groups conjugated to a double bond in a 9- or 10-membered ring, and it is synthesized by an iterative type I polyketide synthase and other tailoring proteins. The 10-membered enediyne such as calicheamicin also contains an allylic trisulfide group, which acts as a trigger for diradical formation. This diagram shows the biosynthesis of C-1027, maduropeptin, neocarzinostatin, kedarcidin and calicheamicin. Some aromatic moieties are synthesized via iterative type I polyketide synthases, and others are derived from chorismate and aromatic amino acids such as tyrosine and azatyrosine. Finally, the aromatic and sugar building blocks are attached to the enediyne core by acyltransferases, condensation enzymes and glucosyltransferases.

[Related pathways]
* Phenylalanine, tyrosine and tryptophan biosynthesis; Polyketide sugar unit biosynthesis; Pyruvate metabolism
